Organism: Petunia axillaris
Source: MapMan bin assignment (PLAZA 5.0)

Endoplasmic reticulum-plasma membrane transfer (7):
Peaxi162Scf00064g00735, Peaxi162Scf00370g00005, Peaxi162Scf01221g00043, Peaxi162Scf00362g00720, Peaxi162Scf00094g00116, Peaxi162Scf00123g00069, Peaxi162Scf01286g00119

Endoplasmic reticulum-plastid transfer (31):
Peaxi162Scf00006g04218, Peaxi162Scf00015g00243, Peaxi162Scf00036g02120, Peaxi162Scf00036g02121, Peaxi162Scf00038g01732, Peaxi162Scf00045g02432, Peaxi162Scf00081g00118, Peaxi162Scf00097g00027, Peaxi162Scf00097g00028, Peaxi162Scf00129g01123, Peaxi162Scf00177g00415, Peaxi162Scf00195g00122, Peaxi162Scf00195g01110, Peaxi162Scf00198g00036, Peaxi162Scf00207g01361, Peaxi162Scf00208g00179, Peaxi162Scf00209g00943, Peaxi162Scf00276g01115, Peaxi162Scf00294g00616, Peaxi162Scf00374g00007, Peaxi162Scf00452g00223, Peaxi162Scf00495g00120, Peaxi162Scf00495g00121, Peaxi162Scf00498g00619, Peaxi162Scf00560g00735,
Peaxi162Scf00580g00069, Peaxi162Scf00612g00126, Peaxi162Scf00647g00321, Peaxi162Scf00673g00002, Peaxi162Scf00732g00248, Peaxi162Scf00976g00029

Fatty acid export protein (5):
Peaxi162Scf00732g00258, Peaxi162Scf00964g00141, Peaxi162Scf00002g00359, Peaxi162Scf00387g00025, Peaxi162Scf00130g00932

Peroxisomal fatty acid transporter (1):
Peaxi162Scf00212g01215

Fatty acid transporter (3):
Peaxi162Scf00574g00116, Peaxi162Scf00013g00137, Peaxi162Scf00009g00227

MapMan bin: Lipid metabolism > lipid trafficking
Identifier: 5.8
Parent bin: Lipid metabolism
Child terms with annotated genes: Lipid metabolism > lipid trafficking > endoplasmic reticulum-plasma membrane lipid transfer (7); Lipid metabolism > lipid trafficking > endoplasmic reticulum-plastid lipid transfer (31); Lipid metabolism > lipid trafficking > fatty acid export protein (FAX) (5); Lipid metabolism > lipid trafficking > peroxisomal fatty acid transporter (PXA1) (1); Lipid metabolism > lipid trafficking > fatty acid transporter (ABCA) (3)
